EMBL GEMs Alteromonas australica H 17: Glycerolipid metabolism
Organism: Alteromonas australica H 17
3 reactions and 6 genes.
The model file names no subsystems; reactions are grouped by the subsystem or pathway that their identifiers have in BiGG, VMH, KEGG or MetaCyc, so a group may be only a fragment of its pathway.

reaction | equation | compartment | EC | gene rule | PMID
Alcohol dehydrogenase  glycerol  NADP | D-Glyceraldehyde + H+ + Nicotinamide adenine dinucleotide phosphate - reduced → Glycerol + Nicotinamide adenine dinucleotide phosphate | cytosol | 1.1.1.72 | EP13_RS16930 or EP13_RS17700 | -
Dihydroxyacetone kinase | ATP + Dihydroxyacetone → ADP + Dihydroxyacetone phosphate + H+ | cytosol | 2.7.1.29 | EP13_RS08390 | -
D-Glyceraldehyde dehydrogenase | D-Glyceraldehyde + H2O + Nicotinamide adenine dinucleotide → (R)-Glycerate + 2 H+ + Nicotinamide adenine dinucleotide - reduced | cytosol | 1.2.1.3 | EP13_RS02580 or EP13_RS10015 or EP13_RS17530 | -

Genes: EP13_RS16930, EP13_RS17700, EP13_RS08390, EP13_RS02580, EP13_RS10015, EP13_RS17530